# RNA biosynthesis > RNA polymerase II-dependent transcription > transcription elongation > SPT6-IWS1 transcription elongation complex > component IWS1

Organism: Triticum dicoccoides
Source: MapMan bin assignment (PLAZA 5.0)

Genes assigned to this bin (2):
- TRIDC3AG008390
- TRIDC3BG011480

Identifier: 15.3.5.4.2
Parent bin: RNA biosynthesis > RNA polymerase II-dependent transcription > transcription elongation > SPT6-IWS1 transcription elongation complex
